Adenosylcobalamin biosynthesis in endosymbiont of Galathealinum brachiosum

Class: Cofactor biosynthesis. Proteins placed by automatic annotation (unreviewed entries).

Sub-pathway: adenosylcobalamin from cob(II)yrinate a,c-diamide
Step 2 of 7: corrinoid adenosyltransferase (EC 2.5.1.17). Genes: DIZ80_16030 (A0A370D9J8)
  2 cob(II)alamin + reduced [electron-transfer flavoprotein] + 2 ATP = 2 adenosylcob(III)alamin + 2 triphosphate + oxidized [electron-transfer flavoprotein] + 3 H(+) [RHEA:28671]
  2 cob(II)yrinate a,c diamide + reduced [electron-transfer flavoprotein] + 2 ATP = 2 adenosylcob(III)yrinate a,c-diamide + 2 triphosphate + oxidized [electron-transfer flavoprotein] + 3 H(+) [RHEA:11528]
Step 5 of 7: adenosylcobinamide-phosphate guanylyltransferase (EC 2.7.7.62); adenosylcobinamide kinase (EC 2.7.1.156). Genes: DIZ80_16080 (A0A370DAI0)
  adenosylcob(III)inamide phosphate + GTP + H(+) = adenosylcob(III)inamide-GDP + diphosphate [RHEA:22712]
  adenosylcob(III)inamide + ATP = adenosylcob(III)inamide phosphate + ADP + H(+) [RHEA:15769]
  adenosylcob(III)inamide + GTP = adenosylcob(III)inamide phosphate + GDP + H(+) [RHEA:15765]
Step 7 of 7: adenosylcobinamide-GDP ribazoletransferase (EC 2.7.8.26). Genes: cobS (DIZ80_16065, A0A370DBB9)
  alpha-ribazole + adenosylcob(III)inamide-GDP = adenosylcob(III)alamin + GMP + H(+) [RHEA:16049]
  alpha-ribazole 5'-phosphate + adenosylcob(III)inamide-GDP = adenosylcob(III)alamin 5'-phosphate + GMP + H(+) [RHEA:23560]

Sub-pathway: precorrin-2 from uroporphyrinogen III
Step 1 of 1: uroporphyrinogen-III C-methyltransferase (EC 2.1.1.107); precorrin-2 dehydrogenase (EC 1.3.1.76); sirohydrochlorin ferrochelatase (EC 4.99.1.4). Genes: cobA (DIZ80_05005, A0A370DKY9)
  uroporphyrinogen III + 2 S-adenosyl-L-methionine = precorrin-2 + 2 S-adenosyl-L-homocysteine + H(+) [RHEA:32459]
  precorrin-2 + NAD(+) = sirohydrochlorin + NADH + 2 H(+) [RHEA:15613]
  siroheme + 2 H(+) = sirohydrochlorin + Fe(2+) [RHEA:24360]

Not placed at a step:
Other members. Genes: DIZ80_15495 (A0A370D996), cobQ (DIZ80_16060, A0A370DBN3)
